# Predicted complex ARAP3-ARHGAP4-B4GALT2-LENG9 and others
Organism: Homo sapiens
Complex Portal accession: CPX-11413

Components:
- B4GALT2 (Beta-1,4-galactosyltransferase 2, UniProt O60909)
- ARHGAP4 (Rho GTPase-activating protein 4, UniProt P98171)
- RGL3 (Ral guanine nucleotide dissociation stimulator-like 3, UniProt Q3MIN7)
- ARAP3 (Arf-GAP with Rho-GAP domain, ANK repeat and PH domain-containing protein 3, UniProt Q8WWN8)
- LENG9 (Leukocyte receptor cluster member 9, UniProt Q96B70)
- ZNF281 (Zinc finger protein 281, UniProt Q9Y2X9)

hu.MAP: huMAP3_04570.1
Evidence: machine learning method evidence used in automatic assertion (ECO:0008004)